# Biosynthesis of unsaturated fatty acids - Aeromonas sp. 2692-1
KEGG pathway aej01040
Organism: Aeromonas sp. 2692-1 (Prokaryotes > Bacteria > other Gammaproteobacteria > Aeromonas)
Projected from a reference pathway through KEGG orthologs, so not all of it need apply to this organism.
Class: Metabolism > Lipid metabolism

Reactions:
Palmitoyl-CoA => Hexadecanoic acid. Palmitoyl-CoA + H2O <=> CoA + Hexadecanoic acid (R01274, EC 3.1.2.2, 3.1.2.20, 3.1.2.-). Catalysed by acyl-CoA thioesterase I: E5E97_23405; acyl-CoA thioesterase II: tesB (E5E97_19860); acyl-CoA thioesterase: yciA (E5E97_12910).
Stearoyl-CoA => Oleoyl-CoA. Stearoyl-CoA + 2 Ferrocytochrome b5 + Oxygen + 2 H+ <=> Oleoyl-CoA + 2 Ferricytochrome b5 + 2 H2O (R02222, EC 1.14.19.1). Catalysed by stearoyl-CoA desaturase (Delta-9 desaturase): E5E97_06075.
Palmitoyl-CoA => Palmitoleoyl-CoA. Palmitoyl-CoA + 2 Ferrocytochrome b5 + Oxygen + 2 H+ <=> Palmitoleoyl-CoA + 2 Ferricytochrome b5 + 2 H2O (R12173, EC 1.14.19.1). Catalysed by stearoyl-CoA desaturase (Delta-9 desaturase): E5E97_06075.
